Propanoate degradation in Micromonospora narathiwatensis

Class: Organic acid metabolism. Proteins placed by automatic annotation (unreviewed entries).

Member: aconitate hydratase (EC 4.2.1.3). Genes: GA0070621_2932 (A0A1A8ZUJ2)
  citrate = D-threo-isocitrate [RHEA:10336]
Member: 3-isopropylmalate dehydratase (EC 4.2.1.33). Genes: leuC (GA0070621_0128, A0A1A8Z0S7)
  (2R,3S)-3-isopropylmalate = (2S)-2-isopropylmalate [RHEA:32287]
